Organism: Pseudomonas indica. Proteins placed by automatic annotation (unreviewed entries).

Other members. Genes: SAMN05216186_101505 (A0A1G8TXT5), SAMN05216186_101507 (A0A1G8U059), SAMN05216186_11311 (A0A1G9GFB5)

Pathway: alkane degradation (hydrocarbon metabolism) in Pseudomonas indica.
